Transport, extracellular in Eubacterium desmolans ATCC 43058
Subsystem of AGORA2 Eubacterium desmolans ATCC 43058, a genome-scale metabolic model of Eubacterium desmolans ATCC 43058, version 2.01. It holds 117 reactions and 75 genes.

- 2-Demethylmenaquinone 8 [extracellular space] + ATP [cytosol] + Water [cytosol] → 2-Demethylmenaquinone 8 [cytosol] + ADP [cytosol] + proton [cytosol] + hydrogenphosphate [cytosol]. 2-Demethylmenaquinone 8 uptake via ABC transporter, no gene assigned.
- 3-methyl-2-oxopentanoate [extracellular space] + proton [extracellular space] ⇌ 3-methyl-2-oxopentanoate [cytosol] + proton [cytosol]. 3-Methyl-2-oxopentanoate transport via proton symport reversible, no gene assigned.
- N-acetyl-D-glucosamine [extracellular space] + Phosphoenolpyruvate [cytosol] → N-acetyl-D-glucosamine 6-phosphate(2-) [cytosol] + Pyruvate [cytosol]. N-Acetyl-D-glucosamine transport via PEP:Pyr PTS (EC 2.7.1.69), encoded by g.241166.CDS.572 and g.241166.CDS.1353 and unknown genes. MetaNetX MNXR81468.
- Acetate [extracellular space] ⇌ Acetate [cytosol]. acetate transporter, no gene assigned.
- Adenosylcobalamin [extracellular space] + ATP [cytosol] + Water [cytosol] → Adenosylcobalamin [cytosol] + ADP [cytosol] + proton [cytosol] + hydrogenphosphate [cytosol]. Adenosylcobalamin transport via ABC system, encoded by g.241166.CDS.1926 and g.241166.CDS.1551 and g.241166.CDS.1770. MetaNetX MNXR79875.
- Arbutin [extracellular space] + Phosphoenolpyruvate [cytosol] → Arbutin 6-phosphate [cytosol] + Pyruvate [cytosol]. arbutin transport via PEP:Pyr PTS, encoded by g.241166.CDS.1284 and g.241166.CDS.1284 and g.241166.CDS.572 and g.241166.CDS.1353 and g.241166.CDS.1284. MetaNetX MNXR27756.
- arsenite [extracellular space] ⇌ arsenite [cytosol]. arsenite transport via diffusion, encoded by g.241166.CDS.2108. MetaNetX MNXR854.
- arsenate [extracellular space] ⇌ arsenate [cytosol]. Arsenate transport via permease, encoded by g.241166.CDS.2108. MetaNetX MNXR66725.
- ATP [cytosol] + Biotin [extracellular space] + Water [cytosol] → ADP [cytosol] + Biotin [cytosol] + proton [cytosol] + hydrogenphosphate [cytosol]. Biotin transport via ABC system, encoded by g.241166.CDS.466. MetaNetX MNXR27598.
- ATP [cytosol] + butanesulfonate [extracellular space] + Water [cytosol] → ADP [cytosol] + butanesulfonate [cytosol] + proton [cytosol] + hydrogenphosphate [cytosol]. butanesulfonate transport via ABC system, encoded by (g.241166.CDS.1476 or g.241166.CDS.1580) and unknown gene and g.241166.CDS.316. MetaNetX MNXR55116.
- Butyrate [extracellular space] + proton [extracellular space] ⇌ Butyrate [cytosol] + proton [cytosol]. Butyrate Transport via Proton Symport, Reversible, no gene assigned. MetaNetX MNXR96353.
- Benzamide [extracellular space] + proton [extracellular space] ⇌ Benzamide [cytosol] + proton [cytosol]. Benzamide transport via proton symport, no gene assigned.
- benzoate [cytosol] → benzoate [extracellular space]. beta-glucuronidase reaction product export Benzoate, no gene assigned.
- calcium(2+) [extracellular space] + proton [cytosol] → calcium(2+) [cytosol] + proton [extracellular space]. Calcium transport via proton antiport, irreversible, no gene assigned. MetaNetX MNXR1036.
- ATP [cytosol] + Cob(I)alamin [extracellular space] + Water [cytosol] → ADP [cytosol] + Cob(I)alamin [cytosol] + proton [cytosol] + hydrogenphosphate [cytosol]. Cob(1)alamin transport via ABC system (EC 3.6.3.33), encoded by unknown gene and g.241166.CDS.1926 and g.241166.CDS.1551 and g.241166.CDS.1770. MetaNetX MNXR81871.
- ATP [cytosol] + Cob(II)alamin [extracellular space] + Water [cytosol] → ADP [cytosol] + Cob(II)alamin [cytosol] + proton [cytosol] + hydrogenphosphate [cytosol]. Cob(II)alamin transport via ABC system, encoded by g.241166.CDS.1770 and g.241166.CDS.1926 and g.241166.CDS.1551. MetaNetX MNXR79901.
- ATP [cytosol] + Cadmium [cytosol] + Water [cytosol] → ADP [cytosol] + Cadmium [extracellular space] + proton [cytosol] + hydrogenphosphate [cytosol]. cadmium transport out via ABC system (EC 3.6.3.3, 3.6.3.46), encoded by g.241166.CDS.1078 or g.241166.CDS.67 or g.241166.CDS.2249 or g.241166.CDS.947 or g.241166.CDS.1260. MetaNetX MNXR19981.
- cellobiose [extracellular space] + Phosphoenolpyruvate [cytosol] → 6-Phospho-beta-D-glucosyl-(1,4)-D-glucose [cytosol] + Pyruvate [cytosol]. cellobiose transport via PEPPyr PTS, encoded by (g.241166.CDS.999 and g.241166.CDS.962) or g.241166.CDS.1233. MetaNetX MNXR66727.
- L-cysteinylglycine [extracellular space] + 2 proton [extracellular space] → L-cysteinylglycine [cytosol] + 2 proton [cytosol]. Cys-Gly Transport in via Proton Symport, no gene assigned.
- Choline [extracellular space] + proton [extracellular space] ⇌ Choline [cytosol] + proton [cytosol]. choline transport via proton symport, reversible, encoded by g.241166.CDS.2487. MetaNetX MNXR1146.
- Carbon dioxide [extracellular space] ⇌ Carbon dioxide [cytosol]. CO2 Transporter via Diffusion, no gene assigned. MetaNetX MNXR96810.
- Co2+ [cytosol] ⇌ Co2+ [extracellular space]. cobalt transport in/out via permease (no H+), encoded by g.241166.CDS.1274. MetaNetX MNXR82021.
- chromate [cytosol] + proton [extracellular space] ⇌ chromate [extracellular space] + proton [cytosol]. chromate transport out via proton antiport, encoded by g.241166.CDS.909. MetaNetX MNXR79905.
- meso-2,6-Diaminoheptanedioate [extracellular space] + ATP [cytosol] + Water [cytosol] → meso-2,6-Diaminoheptanedioate [cytosol] + ADP [cytosol] + proton [cytosol] + hydrogenphosphate [cytosol]. M-diaminopimelic acid ABC transport, no gene assigned. MetaNetX MNXR1433.
- ATP [cytosol] + 2-deoxy-D-ribose [extracellular space] + Water [cytosol] → ADP [cytosol] + 2-deoxy-D-ribose [cytosol] + proton [cytosol] + hydrogenphosphate [cytosol]. Deoxyribose transport via ABC system, encoded by unknown gene and g.241166.CDS.1212 and (g.241166.CDS.1380 or g.241166.CDS.229 or g.241166.CDS.1527) and (g.241166.CDS.1928 or g.241166.CDS.1454). MetaNetX MNXR53371.
- Ethanolamine [extracellular space] + proton [extracellular space] → Ethanolamine [cytosol] + proton [cytosol]. Ethanolamine transport in via proton symport, encoded by g.241166.CDS.2699 or g.241166.CDS.2072. MetaNetX MNXR1925.
- ATP [cytosol] + ethanesulfonate [extracellular space] + Water [cytosol] → ADP [cytosol] + ethanesulfonate [cytosol] + proton [cytosol] + hydrogenphosphate [cytosol]. ethanesulfonate transport via ABC system, encoded by (g.241166.CDS.1476 or g.241166.CDS.1580) and unknown gene and g.241166.CDS.316. MetaNetX MNXR68817.
- ATP [cytosol] + Fe2+ [extracellular space] + Water [cytosol] → ADP [cytosol] + Fe2+ [cytosol] + proton [cytosol] + hydrogenphosphate [cytosol]. iron (II) transport via ABC system, encoded by g.241166.CDS.2068 or g.241166.CDS.2739 or g.241166.CDS.1488 or g.241166.CDS.135. MetaNetX MNXR2211.
- ATP [cytosol] + Fe3+ [extracellular space] + Water [cytosol] → ADP [cytosol] + Fe3+ [cytosol] + proton [cytosol] + hydrogenphosphate [cytosol]. iron (III) transport via ABC system (EC 3.6.3.30), no gene assigned. MetaNetX MNXR2227.
- Folate [extracellular space] + proton [extracellular space] ⇌ Folate [cytosol] + proton [cytosol]. Folate Transport via Proton Symport, no gene assigned. MetaNetX MNXR99612.
- Formate [extracellular space] ⇌ Formate [cytosol]. formate transport via diffusion, no gene assigned.
- D-Fructose [extracellular space] + Phosphoenolpyruvate [cytosol] → D-Fructose 1-phosphate [cytosol] + Pyruvate [cytosol]. D-fructose transport via PEP:Pyr PTS, encoded by unknown genes and g.241166.CDS.572 and unknown gene and g.241166.CDS.1353. MetaNetX MNXR82881.
- Fumarate [extracellular space] + proton [extracellular space] → Fumarate [cytosol] + proton [cytosol]. fumarate irreversible transport via symport, no gene assigned.
- galactitol [extracellular space] + Phosphoenolpyruvate [cytosol] → Galactitol 1-phosphate [cytosol] + Pyruvate [cytosol]. Galactitol transport via PEP:Pyr PTS, encoded by g.241166.CDS.572 and g.241166.CDS.1353 and unknown genes. MetaNetX MNXR2532.
- ATP [cytosol] + D-Galactose [extracellular space] + Water [cytosol] → ADP [cytosol] + D-Galactose [cytosol] + proton [cytosol] + hydrogenphosphate [cytosol]. D-galactose transport via ABC system (EC 3.6.3.17), encoded by (g.241166.CDS.322 or g.241166.CDS.1313) and g.241166.CDS.1426 and g.241166.CDS.1841. MetaNetX MNXR50923.
- D-Glucosamine [extracellular space] + Phosphoenolpyruvate [cytosol] → D-Glucosamine 6-phosphate [cytosol] + Pyruvate [cytosol]. D-glucosamine transport via PEP:Pyr PTS, encoded by g.241166.CDS.1353 and g.241166.CDS.572. MetaNetX MNXR2545.
- D-glucose [extracellular space] + Phosphoenolpyruvate [cytosol] → D-Glucose 6-phosphate [cytosol] + Pyruvate [cytosol]. D-glucose transport via PEP:Pyr PTS, encoded by unknown gene and g.241166.CDS.1353 and unknown gene and g.241166.CDS.572 and unknown gene. MetaNetX MNXR93928.
- L-glutamine [extracellular space] + proton [extracellular space] ⇌ L-glutamine [cytosol] + proton [cytosol]. L-glutamine reversible transport via proton symport, no gene assigned.
- ATP [cytosol] + glycine betaine [extracellular space] + Water [cytosol] → ADP [cytosol] + glycine betaine [cytosol] + proton [cytosol] + hydrogenphosphate [cytosol]. Glycine betaine transport via ABC system, encoded by g.241166.CDS.1924. MetaNetX MNXR2744.
- glycine betaine [extracellular space] + proton [extracellular space] ⇌ glycine betaine [cytosol] + proton [cytosol]. Glycine betaine transport via proton symport, reversible, encoded by g.241166.CDS.2487. MetaNetX MNXR2745.
- Glycine [extracellular space] + proton [extracellular space] → Glycine [cytosol] + proton [cytosol]. glycine transport in via proton symport, encoded by g.241166.CDS.2487.
- Glycine [extracellular space] + Sodium [extracellular space] ⇌ Glycine [cytosol] + Sodium [cytosol]. glycine reversible transport via sodium symport, encoded by g.241166.CDS.1077. MetaNetX MNXR2779.
- Oxidized glutathione [extracellular space] → Oxidized glutathione [cytosol]. oxidized glutathione irreversible uniport, no gene assigned. MetaNetX MNXR2827.
- Guanine [extracellular space] + proton [extracellular space] → Guanine [cytosol] + proton [cytosol]. guanine transport in via proton symport, no gene assigned.
- Water [extracellular space] ⇌ Water [cytosol]. H2O Transport via Diffusion, no gene assigned. MetaNetX MNXR98641.
- Hydrogen sulfide [extracellular space] ⇌ Hydrogen sulfide [cytosol]. h2s transport (diffusion), no gene assigned. MetaNetX MNXR31666.
- ATP [cytosol] + Water [cytosol] + Protoheme [extracellular space] → ADP [cytosol] + proton [cytosol] + Protoheme [cytosol] + hydrogenphosphate [cytosol]. Heme transport via ABC system (EC 3.6.3.41), no gene assigned. MetaNetX MNXR76153.
- ATP [cytosol] + Water [cytosol] + hexanesulfonate [extracellular space] → ADP [cytosol] + proton [cytosol] + hexanesulfonate [cytosol] + hydrogenphosphate [cytosol]. hexanesulfonate transport via ABC system, encoded by unknown gene and g.241166.CDS.316 and (g.241166.CDS.1476 or g.241166.CDS.1580). MetaNetX MNXR79916.
- ATP [cytosol] + Water [cytosol] + Hg2+ [cytosol] → ADP [cytosol] + proton [cytosol] + Hg2+ [extracellular space] + hydrogenphosphate [cytosol]. Mercury (Hg+2) ABC transporter, encoded by g.241166.CDS.1260 or g.241166.CDS.947 or g.241166.CDS.2249 or g.241166.CDS.67 or g.241166.CDS.1078. MetaNetX MNXR2956.
- Hypoxanthine [extracellular space] → Hypoxanthine [cytosol]. Hypoxanthine transport irreversible, encoded by g.241166.CDS.2121.
- ATP [cytosol] + Water [cytosol] + L-isoleucine [extracellular space] → ADP [cytosol] + proton [cytosol] + L-isoleucine [cytosol] + hydrogenphosphate [cytosol]. L-isoleucine transport via ABC system, encoded by g.241166.CDS.1752 or g.241166.CDS.1743 or g.241166.CDS.1940 or g.241166.CDS.1772 or g.241166.CDS.1369. MetaNetX MNXR3094.
- proton [extracellular space] + L-isoleucine [extracellular space] ⇌ proton [cytosol] + L-isoleucine [cytosol]. L-isoleucine reversible transport via proton symport, encoded by g.241166.CDS.436 or (g.241166.CDS.719 or g.241166.CDS.413). MetaNetX MNXR3095.
- proton [extracellular space] + Indole [extracellular space] ⇌ proton [cytosol] + Indole [cytosol]. Indole transport via proton symport, reversible, no gene assigned. MetaNetX MNXR3104.
- ATP [cytosol] + Water [cytosol] + Isethionic acid [extracellular space] → ADP [cytosol] + proton [cytosol] + Isethionic acid [cytosol] + hydrogenphosphate [cytosol]. isethionate transport via ABC system, encoded by unknown gene and g.241166.CDS.316 and (g.241166.CDS.1476 or g.241166.CDS.1580). MetaNetX MNXR3136.
- L-cysteate(1-) [extracellular space] + ATP [cytosol] + Water [cytosol] → L-cysteate(1-) [cytosol] + ADP [cytosol] + proton [cytosol] + hydrogenphosphate [cytosol]. L-cysteate transport via ABC system, encoded by unknown gene and g.241166.CDS.316 and (g.241166.CDS.1476 or g.241166.CDS.1580). MetaNetX MNXR27800.
- ATP [cytosol] + Water [cytosol] + L-leucine [extracellular space] → ADP [cytosol] + proton [cytosol] + L-leucine [cytosol] + hydrogenphosphate [cytosol]. L-leucine transport via ABC system, encoded by g.241166.CDS.1752 or g.241166.CDS.1743 or g.241166.CDS.1940 or g.241166.CDS.1772 or g.241166.CDS.1369. MetaNetX MNXR3222.
- proton [extracellular space] + L-leucine [extracellular space] ⇌ proton [cytosol] + L-leucine [cytosol]. L-leucine reversible transport via proton symport, encoded by g.241166.CDS.436 or (g.241166.CDS.413 or g.241166.CDS.719). MetaNetX MNXR3223.
- proton [extracellular space] + L-lactate [extracellular space] ⇌ proton [cytosol] + L-lactate [cytosol]. L-Lactate Reversible Transport via Proton Symport, no gene assigned. MetaNetX MNXR101277.
- Maltose [extracellular space] + Phosphoenolpyruvate [cytosol] → Maltose 6-phosphate [cytosol] + Pyruvate [cytosol]. maltose transport via PEP:Pyr PTS, encoded by g.241166.CDS.1353 and unknown gene and g.241166.CDS.572 and unknown gene. MetaNetX MNXR3404.
- D-Mannose [extracellular space] + Phosphoenolpyruvate [cytosol] → D-Mannose 6-phosphate [cytosol] + Pyruvate [cytosol]. D-mannose transport via PEP:Pyr PTS, encoded by g.241166.CDS.942 and unknown gene and g.241166.CDS.1353 and unknown gene and g.241166.CDS.572. MetaNetX MNXR3429.
- ATP [cytosol] + Water [cytosol] + D-Methionine [extracellular space] → ADP [cytosol] + proton [cytosol] + D-Methionine [cytosol] + hydrogenphosphate [cytosol]. D-methionine transport via ABC system, encoded by g.241166.CDS.2090 and unknown gene and g.241166.CDS.2624. MetaNetX MNXR3489.
- ATP [cytosol] + Water [cytosol] + L-Methionine Sulfoxide [extracellular space] → ADP [cytosol] + proton [cytosol] + L-Methionine Sulfoxide [cytosol] + hydrogenphosphate [cytosol]. L-methionine S-oxide transport via ABC system, encoded by g.241166.CDS.2090 and g.241166.CDS.2624 and unknown gene. MetaNetX MNXR3496.
- ATP [cytosol] + Water [cytosol] + L-methionine-R-sulfoxide [extracellular space] → ADP [cytosol] + proton [cytosol] + L-methionine-R-sulfoxide [cytosol] + hydrogenphosphate [cytosol]. L-methionine R-oxide transport via ABC system, encoded by g.241166.CDS.2090 and unknown gene and g.241166.CDS.2624. MetaNetX MNXR27805.
- ATP [cytosol] + Water [cytosol] + L-methionine [extracellular space] → ADP [cytosol] + proton [cytosol] + L-methionine [cytosol] + hydrogenphosphate [cytosol]. L-methionine transport via ABC system, encoded by g.241166.CDS.2624 and unknown gene and g.241166.CDS.2090. MetaNetX MNXR3503.
- Menaquinone 8 [cytosol] ⇌ Menaquinone 8 [extracellular space]. Menaquinone Secretion/ Uptake (Menaquinone 8), no gene assigned.
- D-Mannitol [extracellular space] + Phosphoenolpyruvate [cytosol] → D-Mannitol 1-phosphate [cytosol] + Pyruvate [cytosol]. mannitol transport via PEP:Pyr PTS, encoded by unknown genes and g.241166.CDS.1353 and g.241166.CDS.572. MetaNetX MNXR38088.
- proton [extracellular space] + Mn2+ [extracellular space] → proton [cytosol] + Mn2+ [cytosol]. manganese transport in via proton symport, no gene assigned. MetaNetX MNXR69476.
- ATP [cytosol] + Water [cytosol] + 3-(n-Morpholino)Propanesulfonic Acid [extracellular space] → ADP [cytosol] + proton [cytosol] + 3-(n-Morpholino)Propanesulfonic Acid [cytosol] + hydrogenphosphate [cytosol]. MOPS transport via ABC system, encoded by g.241166.CDS.316 and unknown gene and (g.241166.CDS.1580 or g.241166.CDS.1476). MetaNetX MNXR79918.
- ATP [cytosol] + Water [cytosol] + methanesulfonate [extracellular space] → ADP [cytosol] + proton [cytosol] + methanesulfonate [cytosol] + hydrogenphosphate [cytosol]. methanesulfonate transport via ABC system (periplasm), encoded by (g.241166.CDS.1580 or g.241166.CDS.1476) and g.241166.CDS.316 and unknown gene. MetaNetX MNXR3635.
- proton [cytosol] + Nicotinate [cytosol] ⇌ proton [extracellular space] + Nicotinate [extracellular space]. Nicotinic acid transport by proton symport reversible, no gene assigned.
- proton [extracellular space] + Sodium [cytosol] ⇌ proton [cytosol] + Sodium [extracellular space]. Sodium Proton Antiporter (H:Na Is 1:1), encoded by (g.241166.CDS.304 or g.241166.CDS.2623) or ((g.241166.CDS.2623 or g.241166.CDS.304) and unknown gene). MetaNetX MNXR101803.
- Ammonium [extracellular space] ⇌ Ammonium [cytosol]. Transport of Ammonium ion (EC 3.2.1.18), no gene assigned. MetaNetX MNXR82602.
- ATP [cytosol] + Water [cytosol] + Nitrate [extracellular space] → ADP [cytosol] + proton [cytosol] + Nitrate [cytosol] + hydrogenphosphate [cytosol]. nitrate transport via ABC system, encoded by g.241166.CDS.610. MetaNetX MNXR19979.
- O2 [extracellular space] ⇌ O2 [cytosol]. O2 Transport (Diffusion), no gene assigned. MetaNetX MNXR102090.
- octadecanoate (n-C18:0) [extracellular space] ⇌ octadecanoate (n-C18:0) [cytosol]. Fatty Acid Transport via Diffusion, no gene assigned. MetaNetX MNXR3942.
- ATP [cytosol] + Water [cytosol] + Lead [cytosol] → ADP [cytosol] + proton [cytosol] + Lead [extracellular space] + hydrogenphosphate [cytosol]. Lead (Pb+2) ABC transporter, encoded by g.241166.CDS.2249 or g.241166.CDS.1260 or g.241166.CDS.947 or g.241166.CDS.1078 or g.241166.CDS.67. MetaNetX MNXR94339.
- proton [extracellular space] + L-phenylalanine [extracellular space] ⇌ proton [cytosol] + L-phenylalanine [cytosol]. L-phenylalanine reversible transport via proton symport, no gene assigned. MetaNetX MNXR29122.
- ATP [cytosol] + Water [cytosol] + hydrogenphosphate [extracellular space] → ADP [cytosol] + proton [cytosol] + 2 hydrogenphosphate [cytosol]. phosphate transport via ABC system (EC 3.6.3.27), encoded by g.241166.CDS.1571 and g.241166.CDS.1708 and g.241166.CDS.1678 and g.241166.CDS.1855. MetaNetX MNXR4293.
- 3 Sodium [extracellular space] + hydrogenphosphate [extracellular space] → 3 Sodium [cytosol] + hydrogenphosphate [cytosol]. PIt7ir, encoded by g.241166.CDS.150.
- ATP [cytosol] + Water [cytosol] + (R)-Pantothenate [extracellular space] → ADP [cytosol] + proton [cytosol] + hydrogenphosphate [cytosol] + (R)-Pantothenate [cytosol]. Pantothenate transport via ECF transporter, no gene assigned.
- ATP [cytosol] + Water [cytosol] + L-proline [extracellular space] → ADP [cytosol] + proton [cytosol] + hydrogenphosphate [cytosol] + L-proline [cytosol]. L-proline transport via ABC system, encoded by g.241166.CDS.1924. MetaNetX MNXR4453.
- Sodium [extracellular space] + L-proline [extracellular space] → Sodium [cytosol] + L-proline [cytosol]. Na+/Proline-L Symporter, encoded by g.241166.CDS.1262. MetaNetX MNXR103197.
- ATP [cytosol] + Water [cytosol] + Pyridoxamine [extracellular space] → ADP [cytosol] + proton [cytosol] + hydrogenphosphate [cytosol] + Pyridoxamine [cytosol]. Pyridoxamine transport via ECF transporter, no gene assigned.
- ATP [cytosol] + Water [cytosol] + Pyridoxine [extracellular space] → ADP [cytosol] + proton [cytosol] + hydrogenphosphate [cytosol] + Pyridoxine [cytosol]. Pyridoxine transport via ECF transporter, no gene assigned.
- ATP [cytosol] + Water [cytosol] + Pyridoxal [extracellular space] → ADP [cytosol] + proton [cytosol] + hydrogenphosphate [cytosol] + Pyridoxal [cytosol]. Pyridoxal transport via ECF transporter, no gene assigned.
- ATP [cytosol] + Water [cytosol] + Ubiquinone-8 [extracellular space] → ADP [cytosol] + proton [cytosol] + hydrogenphosphate [cytosol] + Ubiquinone-8 [cytosol]. Ubiquinone-8 uptake via ABC transporter, no gene assigned.
- proton [extracellular space] + Riboflavin [extracellular space] ⇌ proton [cytosol] + Riboflavin [cytosol]. riboflavin transport in via proton symport reversible, encoded by g.241166.CDS.1576. MetaNetX MNXR4624.
- Phosphoenolpyruvate [cytosol] + Salicin [extracellular space] → Pyruvate [cytosol] + Salicin 6-phosphate [cytosol]. salicin transport via PEP:Pyr PTS, encoded by g.241166.CDS.1353 and g.241166.CDS.1284 and g.241166.CDS.572 and g.241166.CDS.1284 and g.241166.CDS.1284. MetaNetX MNXR55898.
- Phosphoenolpyruvate [cytosol] + D-glucitol [extracellular space] → Pyruvate [cytosol] + D-Sorbitol 6-phosphate [cytosol]. D sorbitol transport via PEPPyr PTS, encoded by unknown gene and g.241166.CDS.1353 and unknown genes and g.241166.CDS.572. MetaNetX MNXR4785.
- ATP [cytosol] + Water [cytosol] + Siroheme [extracellular space] → ADP [cytosol] + proton [cytosol] + hydrogenphosphate [cytosol] + Siroheme [cytosol]. Siroheme transport via ABC system, no gene assigned.
- proton [extracellular space] + sulfate [extracellular space] ⇌ proton [cytosol] + sulfate [cytosol]. sulfate transport in via proton symport, encoded by g.241166.CDS.2423. MetaNetX MNXR4870.
- ATP [cytosol] + Water [cytosol] + Spermidine [extracellular space] → ADP [cytosol] + proton [cytosol] + hydrogenphosphate [cytosol] + Spermidine [cytosol]. spermidine transport via ABC system (EC 3.6.3.31), no gene assigned. MetaNetX MNXR29075.
- proton [extracellular space] + Succinate [extracellular space] ⇌ proton [cytosol] + Succinate [cytosol]. succinate transport via proton symport, no gene assigned. MetaNetX MNXR4949.
- Phosphoenolpyruvate [cytosol] + Sucrose [extracellular space] → Pyruvate [cytosol] + Sucrose 6-phosphate [cytosol]. sucrose transport via PEP:Pyr PTS (EC 2.7.1.69), encoded by g.241166.CDS.1353 and g.241166.CDS.572 and unknown genes. MetaNetX MNXR4963.
- ATP [cytosol] + Water [cytosol] + sulfoacetate [extracellular space] → ADP [cytosol] + proton [cytosol] + hydrogenphosphate [cytosol] + sulfoacetate [cytosol]. sulfoacetate transport via ABC system, encoded by unknown gene and g.241166.CDS.316 and (g.241166.CDS.1476 or g.241166.CDS.1580). MetaNetX MNXR4964.
- ATP [cytosol] + Water [cytosol] + Taurine [extracellular space] → ADP [cytosol] + proton [cytosol] + hydrogenphosphate [cytosol] + Taurine [cytosol]. taurine transport via ABC system (EC 3.6.3.36), encoded by (unknown gene and g.241166.CDS.316 and (g.241166.CDS.1580 or g.241166.CDS.1476)) or g.241166.CDS.610. MetaNetX MNXR4988.
- proton [extracellular space] + Thymidine [extracellular space] ⇌ proton [cytosol] + Thymidine [cytosol]. Thymidine Transport in via Proton Symport Reversible, no gene assigned. MetaNetX MNXR5042.
- proton [cytosol] + Thiamin [extracellular space] ⇌ proton [extracellular space] + Thiamin [cytosol]. Thiamine Transport in via Proton Antiport, no gene assigned. MetaNetX MNXR104829.
- Phosphoenolpyruvate [cytosol] + Trehalose [extracellular space] → Pyruvate [cytosol] + alpha,alpha-Trehalose 6-phosphate [cytosol]. trehalose transport via PEP:Pyr PTS (EC 2.7.1.69), encoded by unknown gene and g.241166.CDS.1353 and unknown gene and g.241166.CDS.572. MetaNetX MNXR5126.
- proton [extracellular space] + L-tryptophan [extracellular space] ⇌ proton [cytosol] + L-tryptophan [cytosol]. L-tryptophan reversible transport via proton symport, no gene assigned. MetaNetX MNXR5145.
- ATP [cytosol] + Water [cytosol] + thiosulfate(2-) [extracellular space] → ADP [cytosol] + proton [cytosol] + hydrogenphosphate [cytosol] + thiosulfate(2-) [cytosol]. thiosulfate transport via ABC system (EC 3.6.3.25), no gene assigned. MetaNetX MNXR5156.
- proton [extracellular space] + L-tyrosine [extracellular space] ⇌ proton [cytosol] + L-tyrosine [cytosol]. L-tyrosine reversible transport via proton symport, no gene assigned. MetaNetX MNXR5180.
- proton [extracellular space] + uracil [extracellular space] ⇌ proton [cytosol] + uracil [cytosol]. uracil transport in via proton symport reversible, encoded by g.241166.CDS.347. MetaNetX MNXR5294.
- ATP [cytosol] + Water [cytosol] + L-valine [extracellular space] → ADP [cytosol] + proton [cytosol] + hydrogenphosphate [cytosol] + L-valine [cytosol]. L-valine transport via ABC system, encoded by g.241166.CDS.1752 or g.241166.CDS.1743 or g.241166.CDS.1940 or g.241166.CDS.1772 or g.241166.CDS.1369. MetaNetX MNXR5322.
- proton [extracellular space] + L-valine [extracellular space] ⇌ proton [cytosol] + L-valine [cytosol]. L-valine reversible transport via proton symport, encoded by g.241166.CDS.436 or (g.241166.CDS.413 or g.241166.CDS.719). MetaNetX MNXR5323.
- aldehydo-D-xylose [extracellular space] ⇌ aldehydo-D-xylose [cytosol]. D-Xylose Reversible Transport, encoded by g.241166.CDS.2051. MetaNetX MNXR105270.
- Chloride [extracellular space] ⇌ Chloride [cytosol]. Major Facilitator(MFS) TCDB:2.A.1.14.6, no gene assigned. MetaNetX MNXR1218.
- ATP [cytosol] + Cu2+ [extracellular space] + Water [cytosol] → ADP [cytosol] + Cu2+ [cytosol] + proton [cytosol] + hydrogenphosphate [cytosol]. Copper transport via ABC system (EC 3.6.3.4), encoded by g.241166.CDS.2249 or g.241166.CDS.947 or g.241166.CDS.1260 or g.241166.CDS.1078 or g.241166.CDS.67. MetaNetX MNXR19990.
- ATP [cytosol] + Cu2+ [cytosol] + Water [cytosol] → ADP [cytosol] + Cu2+ [extracellular space] + proton [cytosol] + hydrogenphosphate [cytosol]. Copper export via ATPase (EC 3.6.3, 3.6.3.4), encoded by g.241166.CDS.2249 or g.241166.CDS.947 or g.241166.CDS.1260 or g.241166.CDS.1078 or g.241166.CDS.67. MetaNetX MNXR19990.
- ATP [cytosol] + Water [cytosol] + potassium [extracellular space] → ADP [cytosol] + proton [extracellular space] + potassium [cytosol] + hydrogenphosphate [cytosol]. H+/K+ Gastric/Non-Gastric P-ATPase And ABC ATPase (EC 3.6.3.10, 3.6.3.12), encoded by g.241166.CDS.514 or g.241166.CDS.154 or g.241166.CDS.864. MetaNetX MNXR100657.
- potassium [extracellular space] ⇌ potassium [cytosol]. potassium transport via uniport reversible (facilitated diffusion), no gene assigned. MetaNetX MNXR3189.
- proton [extracellular space] + potassium [cytosol] → proton [cytosol] + potassium [extracellular space]. potassium proton antiporter irreversible, encoded by (g.241166.CDS.880 or g.241166.CDS.689) or g.241166.CDS.2498 or (g.241166.CDS.2396 or g.241166.CDS.2746 or g.241166.CDS.805 or g.241166.CDS.307).
- proton [extracellular space] + potassium [extracellular space] + Zinc [cytosol] ⇌ proton [cytosol] + potassium [cytosol] + Zinc [extracellular space]. Zinc transport out via antiport, no gene assigned. MetaNetX MNXR27629.
- ATP [cytosol] + Water [cytosol] + magnesium [extracellular space] → ADP [cytosol] + proton [cytosol] + magnesium [cytosol] + hydrogenphosphate [cytosol]. magnesium transport via ABC system (EC 3.6.3.2), no gene assigned. MetaNetX MNXR3513.
- magnesium [cytosol] ⇌ magnesium [extracellular space]. magnesium transport in/out via permease (no H+), encoded by g.241166.CDS.1274. MetaNetX MNXR3516.
- ATP [cytosol] + Water [cytosol] + D-ribose [cytosol] → ADP [cytosol] + proton [cytosol] + hydrogenphosphate [cytosol] + D-ribose [extracellular space]. D-ribose transport out via ABC system, encoded by unknown gene and g.241166.CDS.1212 and (g.241166.CDS.1454 or g.241166.CDS.1928) and (g.241166.CDS.1527 or g.241166.CDS.1380 or g.241166.CDS.229). MetaNetX MNXR69860.
- ATP [cytosol] + Water [cytosol] + D-ribose [extracellular space] → ADP [cytosol] + proton [cytosol] + hydrogenphosphate [cytosol] + D-ribose [cytosol]. D-ribose transport via ABC system (EC 3.6.3.17), encoded by (g.241166.CDS.1454 or g.241166.CDS.1928) and (g.241166.CDS.1380 or g.241166.CDS.229 or g.241166.CDS.1527) and unknown gene and g.241166.CDS.1212. MetaNetX MNXR69860.

Genes: g.241166.CDS.572, g.241166.CDS.1353, g.241166.CDS.1926, g.241166.CDS.1551, g.241166.CDS.1770, g.241166.CDS.1284, g.241166.CDS.2108, g.241166.CDS.466, g.241166.CDS.1476, g.241166.CDS.1580, g.241166.CDS.316, g.241166.CDS.1078, g.241166.CDS.67, g.241166.CDS.2249, g.241166.CDS.947, g.241166.CDS.1260, g.241166.CDS.999, g.241166.CDS.962, g.241166.CDS.1233, g.241166.CDS.2487, g.241166.CDS.1274, g.241166.CDS.909, g.241166.CDS.1212, g.241166.CDS.1380, g.241166.CDS.229, g.241166.CDS.1527, g.241166.CDS.1928, g.241166.CDS.1454, g.241166.CDS.2699, g.241166.CDS.2072, g.241166.CDS.2068, g.241166.CDS.2739, g.241166.CDS.1488, g.241166.CDS.135, g.241166.CDS.322, g.241166.CDS.1313, g.241166.CDS.1426, g.241166.CDS.1841, g.241166.CDS.1924, g.241166.CDS.1077, g.241166.CDS.514, g.241166.CDS.154, g.241166.CDS.864, g.241166.CDS.2121, g.241166.CDS.1752, g.241166.CDS.1743, g.241166.CDS.1940, g.241166.CDS.1772, g.241166.CDS.1369, g.241166.CDS.436, g.241166.CDS.719, g.241166.CDS.413, g.241166.CDS.880, g.241166.CDS.689, g.241166.CDS.2498, g.241166.CDS.2396, g.241166.CDS.2746, g.241166.CDS.805, g.241166.CDS.307, g.241166.CDS.942, g.241166.CDS.2090, g.241166.CDS.2624, g.241166.CDS.304, g.241166.CDS.2623, g.241166.CDS.610, g.241166.CDS.1571, g.241166.CDS.1708, g.241166.CDS.1678, g.241166.CDS.1855, g.241166.CDS.150, g.241166.CDS.1262, g.241166.CDS.1576, g.241166.CDS.2423, g.241166.CDS.347, g.241166.CDS.2051